A KEGG organism pathway
Organism: Ferrovibrio terrae (Prokaryotes > Bacteria > Alphaproteobacteria > Ferrovibrio)
Genes are placed on KEGG's reference pathway by orthology. The organism may not use every step.

Genes:
FNB15_09190: 30S ribosomal protein S1 [K02945]
rpsB (FNB15_17595): 30S ribosomal protein S2 [K02967]
rpsC (FNB15_17425): 30S ribosomal protein S3 [K02982]
rpsD (FNB15_05965): 30S ribosomal protein S4 [K02986]
FNB15_17370: 30S ribosomal protein S5 [K02988]
FNB15_14670: 30S ribosomal protein S6 [K02990]
rpsG (FNB15_17475): 30S ribosomal protein S7 [K02992]
rpsH (FNB15_17385): 30S ribosomal protein S8 [K02994]
rpsI (FNB15_17820): 30S ribosomal protein S9 [K02996]
rpsJ (FNB15_17460): 30S ribosomal protein S10 [K02946]
rpsK (FNB15_17340): 30S ribosomal protein S11 [K02948]
FNB15_17480: 30S ribosomal protein S12 [K02950]
rpsM (FNB15_17345): 30S ribosomal protein S13 [K02952]
rpsN (FNB15_17390): 30S ribosomal protein S14 [K02954]
rpsO (FNB15_08140): 30S ribosomal protein S15 [K02956]
rpsP (FNB15_03910): 30S ribosomal protein S16 [K02959]
rpsQ (FNB15_17410): 30S ribosomal protein S17 [K02961]
rpsR (FNB15_14665): 30S ribosomal protein S18 [K02963]
rpsS (FNB15_17435): 30S ribosomal protein S19 [K02965]
FNB15_12295: 30S ribosomal protein S20 [K02968]
rpsU (FNB15_12490): 30S ribosomal protein S21 [K02970]
FNB15_15475: 50S ribosomal protein L1 [K02863]
rplB (FNB15_17440): 50S ribosomal protein L2 [K02886]
FNB15_17455: 50S ribosomal protein L3 [K02906]
rplD (FNB15_17450): 50S ribosomal protein L4 [K02926]
rplE (FNB15_17395): 50S ribosomal protein L5 [K02931]
FNB15_17380: 50S ribosomal protein L6 [K02933]
FNB15_15485: 50S ribosomal protein L7/L12 [K02935]
FNB15_14655: 50S ribosomal protein L9 [K02939]
FNB15_15480: 50S ribosomal protein L10 [K02864]
rplK (FNB15_15470): 50S ribosomal protein L11 [K02867]
rplM (FNB15_17825): 50S ribosomal protein L13 [K02871]
rplN (FNB15_17405): 50S ribosomal protein L14 [K02874]
FNB15_17360: 50S ribosomal protein L15 [K02876]
rplP (FNB15_17420): 50S ribosomal protein L16 [K02878]
FNB15_17330: 50S ribosomal protein L17 [K02879]
FNB15_17375: 50S ribosomal protein L18 [K02881]
FNB15_03925: 50S ribosomal protein L19 [K02884]
rplT (FNB15_08710): 50S ribosomal protein L20 [K02887]
rplU (FNB15_05680): 50S ribosomal protein L21 [K02888]
FNB15_17430: 50S ribosomal protein L22 [K02890]
FNB15_17445: 50S ribosomal protein L23 [K02892]
FNB15_17400: 50S ribosomal protein L24 [K02895]
FNB15_12890: 50S ribosomal protein L25/general stress protein Ctc [K02897]
FNB15_05685: 50S ribosomal protein L27 [K02899]
FNB15_09335: 50S ribosomal protein L28 [K02902]
FNB15_17415: 50S ribosomal protein L29 [K02904]
rpmD (FNB15_17365): 50S ribosomal protein L30 [K02907]
FNB15_11860: 50S ribosomal protein L31 [K02909]
FNB15_16600: 50S ribosomal protein L32 [K02911]
rpmG (FNB15_15715): 50S ribosomal protein L33 [K02913]
FNB15_09340: 50S ribosomal protein L34 [K02914]
rpmI (FNB15_08705): 50S ribosomal protein L35 [K02916]
FNB15_00455: 50S ribosomal protein L36 [K02919]
FNB15_03635: 16S ribosomal RNA [K01977]
FNB15_03620: 23S ribosomal RNA [K01980]
rrf (FNB15_03615): 5S ribosomal RNA [K01985]

Name of this pathway: Ribosome - Ferrovibrio terrae
KEGG pathway fer03010
Class: Genetic Information Processing > Translation
